NoRC negatively regulates rRNA expression

Organism: Gallus gallus
Source: Reactome R-GGA-427413; GO: rDNA heterochromatin formation (GO:0000183)

Inferred computationally, by protein orthology, from the curated human pathway; names of forms and residue numbers follow that pathway's proteins.

References, PMID: 17439825, 18616426, 18631128, 17613545, 11583633, 23063748

Parent pathway: Negative epigenetic regulation of rRNA expression

Steps:

(1) MBD2 binds methylcytosine in chromatin
Equation: MBD2(1-411) + Chromatin with H3K9me2, 5mC → Chromatin (H3K9me2, 5mC):MBD2
Location: nucleoplasm
Where:
  Chromatin with H3K9me2, 5mC = complex of Nucleosome with H3K9me2, methylated DNA
  Nucleosome with H3K9me2 = complex of 2 Histone H2B, 2 H4-I, 2 Histone H3 dimethylated at lysine-9, 2 Histone H2A
  Histone H2B = any of H2B-VI (H2B-I), Homologues of HIST3H2BB, H2BK1
  Homologues of HIST3H2BB = any of HIST1H2B5L, H2B-VI (H2B-I), H2B-V, H2B-VII, H2B-VIII
  Histone H3 dimethylated at lysine-9 = any of Me2K10-HIST2H3A (H3-I), Me2K-10-H3F3A (H3-IX)
  Me2K10-HIST2H3A (H3-I): with N6,N6-dimethyl-L-lysine at 10
  Me2K-10-H3F3A (H3-IX): with N6,N6-dimethyl-L-lysine at 10
  Histone H2A = any of HIST1H2AC homologue H2AC32, A0A8V0YLZ9(2-130), A0A8V0YLZ9(2-129), H2A-IX, H2AX
  Chromatin (H3K9me2, 5mC):MBD2 = complex of MBD2(1-411), Chromatin with H3K9me2, 5mC
References, PMID: 14610093, 10471499

Participating genes (14): A0A8V0YLZ9, H2A-IX, H2AC32, H2AX, H2B-I, H2B-V, H2B-VII, H2B-VIII, H2BK1, H3-I, H3-IX, H4-I, HIST1H2B5L, MBD2